A KEGG organism pathway
Organism: Bacillus shivajii (Prokaryotes > Bacteria > Bacilli > Bacillus)
The steps and any description are KEGG's general ones. This genome's genes are matched to them by orthology.
Only part of this genome's gene assignments is listed here.

[Reaction sequence 1 (genes listed for only part of it)]
(1) Chorismate => 3-[(1-Carboxyvinyl)oxy]benzoate. Chorismate <=> 3-[(1-Carboxyvinyl)oxy]benzoate + H2O (R10666, EC 4.2.1.151). Catalysed by chorismate dehydratase: LGQ02_08530.
(2) 3-[(1-Carboxyvinyl)oxy]benzoate => 6-Amino-6-deoxyfutalosine. S-Adenosyl-L-methionine + 3-[(1-Carboxyvinyl)oxy]benzoate + H2O <=> 6-Amino-6-deoxyfutalosine + L-Methionine + HCO3- (R10667, EC 2.5.1.120). Catalysed by aminodeoxyfutalosine synthase: mqnE (LGQ02_17210).
(3) 6-Amino-6-deoxyfutalosine => Futalosine. Reaction R10695.
(4) Futalosine => Dehypoxanthine futalosine. Futalosine + H2O <=> Dehypoxanthine futalosine + Hypoxanthine (R08587, EC 3.2.2.26). Catalysed by futalosine hydrolase: LGQ02_02045.
(5) Dehypoxanthine futalosine => Cyclic dehypoxanthine futalosine. Dehypoxanthine futalosine + S-Adenosyl-L-methionine <=> Cyclic dehypoxanthine futalosine + 5'-Deoxyadenosine + L-Methionine (R08588, EC 1.21.98.1). Catalysed by cyclic dehypoxanthinyl futalosine synthase: mqnC (LGQ02_15510).
(6) Cyclic dehypoxanthine futalosine => 1,4-Dihydroxy-6-naphthoate. Cyclic dehypoxanthine futalosine <=> 1,4-Dihydroxy-6-naphthoate + Glycerone (R08589, EC 4.1.99.29). Catalysed by 5,8-dihydroxy-2-naphthoate synthase: LGQ02_02050.

[Further reactions]
* (1R,6R)-6-Hydroxy-2-succinylcyclohexa-2,4-diene-1-carboxylate => 2-Succinylbenzoate. 2-Succinylbenzoate + H2O <=> (1R,6R)-6-Hydroxy-2-succinylcyclohexa-2,4-diene-1-carboxylate (R04031, EC 4.2.1.113). Catalysed by o-succinylbenzoate synthase: menC (LGQ02_19420).
* 4-Hydroxybenzoate + all-trans-Polyprenyl diphosphate => 4-Hydroxy-3-polyprenylbenzoate. all-trans-Polyprenyl diphosphate + 4-Hydroxybenzoate <=> 4-Hydroxy-3-polyprenylbenzoate + Diphosphate (R05000, EC 2.5.1.39). Catalysed by 4-hydroxybenzoate polyprenyltransferase: ubiA (LGQ02_08520).
* 2-Methoxy-6-all-trans-polyprenyl-1,4-benzoquinol => 5-Methoxy-2-methyl-3-(all-trans-polyprenyl)benzene-1,4-diol. S-Adenosyl-L-methionine + 2-Methoxy-6-all-trans-polyprenyl-1,4-benzoquinol <=> S-Adenosyl-L-homocysteine + 5-Methoxy-2-methyl-3-(all-trans-polyprenyl)benzene-1,4-diol (R09737, EC 2.1.1.201). Catalysed by demethylmenaquinone methyltransferase / 2-methoxy-6-polyprenyl-1,4-benzoquinol methylase: LGQ02_08515.
* Demethylmenaquinol => Menaquinol. Demethylmenaquinol + S-Adenosyl-L-methionine <=> Menaquinol + S-Adenosyl-L-homocysteine (R09736, EC 2.1.1.163). Catalysed by demethylmenaquinone methyltransferase / 2-methoxy-6-polyprenyl-1,4-benzoquinol methylase: LGQ02_08515.
* 4-Hydroxy-3-polyprenylbenzoate => 2-Polyprenylphenol. 2-Polyprenylphenol + CO2 <=> 4-Hydroxy-3-polyprenylbenzoate (R04985, EC 4.1.1.98). Catalysed by 4-hydroxy-3-polyprenylbenzoate decarboxylase: LGQ02_03935; flavin prenyltransferase: LGQ02_08525.
* Phylloquinone => Phylloquinol. Phylloquinone + NADH + H+ <=> Phylloquinol + NAD+ (R03816, EC 1.6.5.2). Catalysed by NAD(P)H dehydrogenase (quinone): LGQ02_14405; NAD(P)H dehydrogenase (quinone): wrbA (LGQ02_01675).
* Menaquinone => Menaquinol. Menaquinone + H+ + NADH <=> Menaquinol + NAD+ (R02964, EC 1.6.5.2). Catalysed by NAD(P)H dehydrogenase (quinone): LGQ02_14405; NAD(P)H dehydrogenase (quinone): wrbA.
* 2-Polyprenyl-6-methoxy-1,4-benzoquinone + S-Adenosyl-L-methionine <=> 2-Polyprenyl-3-methyl-6-methoxy-1,4-benzoquinone + S-Adenosyl-L-homocysteine (R08774). Catalysed by demethylmenaquinone methyltransferase / 2-methoxy-6-polyprenyl-1,4-benzoquinol methylase: LGQ02_08515.

This pathway is Ubiquinone and other terpenoid-quinone biosynthesis - Bacillus shivajii.
KEGG pathway bshi00130
Class: Metabolism > Metabolism of cofactors and vitamins
